CTP biosynthesis via de novo pathway in Morella rubra

Class: Pyrimidine metabolism. Proteins placed by automatic annotation (unreviewed entries).

Sub-pathway: CTP from UDP
Step 2 of 2: CTP synthase (glutamine hydrolyzing) (EC 6.3.4.2). Genes: CJ030_MR8G026863 (A0A6A1USB5), CJ030_MR4G020425 (A0A6A1VM05), CJ030_MR2G020051 (A0A6A1WJE9)
  UTP + L-glutamine + ATP + H2O = CTP + L-glutamate + ADP + phosphate + 2 H(+) [RHEA:26426]

Not placed at a step:
Other members. Genes: CJ030_MR6G024196 (A0A6A1VEP4), CJ030_MR2G020367 (A0A6A1W7U4), CJ030_MR1G015632 (A0A6A1WJ56)
